MapMan bin: Cell wall organisation > Casparian strip formation > lignin polymerization scaffold protein (CASP)
Species: Lupinus albus
Database: MapMan bin assignment (PLAZA 5.0)
Identifier: 21.10.3
Parent bin: Cell wall organisation > Casparian strip formation

Genes assigned to this bin (7):
Lalb_Chr02g0154781 Lalb_Chr02g0154791 Lalb_Chr06g0172491 Lalb_Chr09g0329221 Lalb_Chr17g0340851 Lalb_Chr19g0136371 Lalb_Chr24g0393511
